Organism: Saccharum spontaneum
Source: MapMan bin assignment (PLAZA 5.0)

Genes assigned to this bin (7):
Sspon.08G0006120-1P, Sspon.08G0006120-3C, Sspon.08G0006120-4D, Sspon.08G0006120-2B, Sspon.04G0015600-1A, Sspon.08G0006120-1A, Sspon.04G0015600-2C

MapMan bin: Protein homeostasis > ubiquitin-proteasome system > 26S proteasome > 19S regulatory particle > ATPase components > regulatory component RPT4
Identifier: 19.2.5.2.1.4
Parent bin: Protein homeostasis > ubiquitin-proteasome system > 26S proteasome > 19S regulatory particle > ATPase components
